PpGpp biosynthesis in Lentzea xinjiangensis

Class: Purine metabolism. Proteins placed by automatic annotation (unreviewed entries).

Sub-pathway: ppGpp from GTP
Step 1 of 2: GTP diphosphokinase (EC 2.7.6.5). Genes: SAMN05216188_111156 (A0A1H9P5I5)
  GTP + ATP = guanosine 3'-diphosphate 5'-triphosphate + AMP [RHEA:22088]
